A KEGG organism pathway
Organism: Propioniciclava soli (Prokaryotes > Bacteria > Actinomycetota > Propioniciclava)
The steps and any description are KEGG's general ones. This genome's genes are matched to them by orthology.
Only part of this genome's gene assignments is listed here.

## Reactions
* Malonyl-[acp] methyl ester => 3-Ketoglutaryl-[acp] methyl ester. Malonyl-[acp] methyl ester + Malonyl-[acyl-carrier protein] <=> 3-Ketoglutaryl-[acp] methyl ester + CO2 + Acyl-carrier protein (R10115, EC 2.3.1.179). Catalysed by 3-oxoacyl-[acyl-carrier-protein] synthase II: fabF (PCC79_06350).
* Glutaryl-[acp] methyl ester => 3-Ketopimeloyl-[acp] methyl ester. Glutaryl-[acp] methyl ester + Malonyl-[acyl-carrier protein] <=> 3-Ketopimeloyl-[acp] methyl ester + CO2 + Acyl-carrier protein (R10119, EC 2.3.1.179). Catalysed by 3-oxoacyl-[acyl-carrier-protein] synthase II: fabF.

The pathway described above: Biotin metabolism - Propioniciclava soli
KEGG pathway psoi00780
Class: Metabolism > Metabolism of cofactors and vitamins
